Organism: Ruminiclostridium herbifermentans. Proteins placed by automatic annotation (unreviewed entries).

Sub-pathway: biotin from 7,8-diaminononanoate
Step 2 of 2: biotin synthase (EC 2.8.1.6). Genes: bioB (EHE19_005145, A0A4U7JAX7)
  (4R,5S)-dethiobiotin + (sulfur carrier)-SH + 2 reduced [2Fe-2S]-[ferredoxin] + 2 S-adenosyl-L-methionine = (sulfur carrier)-H + biotin + 2 5'-deoxyadenosine + 2 L-methionine + 2 oxidized [2Fe-2S]-[ferredoxin] [RHEA:22060]

Pathway: biotin biosynthesis (cofactor biosynthesis) in Ruminiclostridium herbifermentans.
